DTTP biosynthesis in Vidua chalybeata

Class: Pyrimidine metabolism. Proteins placed by automatic annotation (unreviewed entries).

Member: thymidylate synthase (EC 2.1.1.45). Genes: Tyms (VIDCHA_R15015, A0A851KHK7)
  dUMP + (6R)-5,10-methylene-5,6,7,8-tetrahydrofolate = 7,8-dihydrofolate + dTMP [RHEA:12104]
